# Predicted complex CDC42EP4-SEPTIN3-SEPTIN4-SEPTIN6 and others
Organism: Homo sapiens
Complex Portal accession: CPX-26109

Components:
1. SEPTIN4 (Septin-4, UniProt O43236)
2. SEPTIN6 (Septin-6, UniProt Q14141)
3. SEPTIN8 (Septin-8, UniProt Q92599)
4. CDC42EP4 (Cdc42 effector protein 4, UniProt Q9H3Q1)
5. SEPTIN3 (Neuronal-specific septin-3, UniProt Q9UH03)

Evidence: machine learning method evidence used in automatic assertion (ECO:0008004)